L-methionine biosynthesis via salvage pathway in Phocicoccus schoeneichii

Class: Amino-acid biosynthesis. Proteins placed by automatic annotation (unreviewed entries).

Other members. Genes: mtnN (JEOSCH030_01152, A0A6V7RG50)
